Organism: Frankia canadensis. Proteins placed by automatic annotation (unreviewed entries).

Member. Genes: hypF (FRACA_560009, A0A2I2KYZ9), hypF (FRACA_930011, A0A2I2L2J0)
  C-terminal L-cysteinyl-[HypE protein] + carbamoyl phosphate + ATP + H2O = C-terminal S-carboxamide-L-cysteinyl-[HypE protein] + AMP + phosphate + diphosphate + H(+) [RHEA:55636]

Pathway: [NiFe] hydrogenase maturation (protein modification) in Frankia canadensis.
